MapMan bin: Protein modification > lipidation > Cys-linked prenylation > type-I protein prenyltransferase heterodimer > subunit beta
Species: Tarenaya hassleriana
Database: MapMan bin assignment (PLAZA 5.0)
Identifier: 18.3.2.1.2
Parent bin: Protein modification > lipidation > Cys-linked prenylation > type-I protein prenyltransferase heterodimer

Genes assigned to this bin (2):
- THA.LOC104824271
- THA.LOC104805397
